Organism: Panicum virgatum
Source: PlantRegMap
Method: promoter motif matches that lie in conserved elements or pass the FunTFBS conservation filter

Targets with a functional binding site (FunTFBS) (29):
Pavir.1KG320000, Pavir.1KG468900, Pavir.2KG287900, Pavir.2KG382900, Pavir.2NG018100, Pavir.2NG451900, Pavir.2NG497500, Pavir.2NG586000, Pavir.3KG196500, Pavir.3KG242200, Pavir.3KG259500, Pavir.3KG465600, Pavir.4KG099200, Pavir.4KG112000, Pavir.4NG283800, Pavir.5KG235100, Pavir.5KG483000, Pavir.5NG315500, Pavir.6NG053200, Pavir.6NG358500, Pavir.7KG385500, Pavir.7NG036200, Pavir.7NG036300, Pavir.8KG265400, Pavir.8NG213900,
Pavir.9KG322000, Pavir.9NG496100, Pavir.J538700, Pavir.J701200

Targets with a motif in a conserved element (154):
Pavir.1KG035000 Pavir.1KG040000 Pavir.1KG052300 Pavir.1KG052400 Pavir.1KG185900 Pavir.1KG268500 Pavir.1KG323300 Pavir.1KG346200 Pavir.1KG391900 Pavir.1KG398600 Pavir.1KG398700 Pavir.1KG440300 Pavir.1KG472500 Pavir.1KG540100 Pavir.1KG556400 Pavir.1NG038300 Pavir.1NG124300 Pavir.1NG442400 Pavir.1NG454500 Pavir.2KG033100 Pavir.2KG055000 Pavir.2KG153900 Pavir.2KG232000 Pavir.2KG234800 Pavir.2KG347000
Pavir.2KG362200 Pavir.2KG425200 Pavir.2KG563200 Pavir.2NG023700 Pavir.2NG362000 Pavir.2NG405900 Pavir.2NG460600 Pavir.2NG488600 Pavir.2NG638800 Pavir.2NG643700 Pavir.3KG034800 Pavir.3KG111100 Pavir.3KG142400 Pavir.3KG142500 Pavir.3KG145500 Pavir.3KG206700 Pavir.3KG311300 Pavir.3KG440600 Pavir.3KG505000 Pavir.3KG513800 Pavir.3KG547900 Pavir.3NG021100 Pavir.3NG030300 Pavir.3NG226500 Pavir.3NG226600
Pavir.3NG277800 Pavir.4KG117700 Pavir.4NG014400 Pavir.4NG215100 Pavir.4NG216800 Pavir.4NG286800 Pavir.4NG316100 Pavir.4NG329200 Pavir.5KG047200 Pavir.5KG068000 Pavir.5KG086100 Pavir.5KG113100 Pavir.5KG115300 Pavir.5KG212700 Pavir.5KG415700 Pavir.5KG467800 Pavir.5KG475500 Pavir.5KG562400 Pavir.5KG626100 Pavir.5KG690800 Pavir.5NG054000 Pavir.5NG114700 Pavir.5NG200400 Pavir.5NG200500 Pavir.5NG286900
Pavir.5NG363600 Pavir.5NG373600 Pavir.5NG474900 Pavir.5NG502400 Pavir.5NG515400 Pavir.5NG525000 Pavir.5NG530400 Pavir.5NG581000 Pavir.5NG587900 Pavir.6KG113500 Pavir.6KG172400 Pavir.6KG239700 Pavir.6KG366600 Pavir.6KG406100 Pavir.6NG028700 Pavir.6NG057500 Pavir.6NG140100 Pavir.6NG314700 Pavir.7KG068800 Pavir.7KG161200 Pavir.7KG203600 Pavir.7KG380200 Pavir.7KG434100 Pavir.7NG029100 Pavir.7NG237200
Pavir.7NG383800 Pavir.8KG015800 Pavir.8KG104500 Pavir.8KG135200 Pavir.8KG300200 Pavir.8KG302300 Pavir.8KG313100 Pavir.8NG052100 Pavir.8NG110000 Pavir.8NG268300 Pavir.8NG271700 Pavir.9KG026700 Pavir.9KG026800 Pavir.9KG027500 Pavir.9KG034400 Pavir.9KG034500 Pavir.9KG093700 Pavir.9KG160000 Pavir.9KG266100 Pavir.9KG308900 Pavir.9KG313300 Pavir.9KG366300 Pavir.9KG418800 Pavir.9KG450900 Pavir.9KG453400
Pavir.9KG471000 Pavir.9KG654500 Pavir.9NG079400 Pavir.9NG119800 Pavir.9NG124900 Pavir.9NG170200 Pavir.9NG183700 Pavir.9NG212900 Pavir.9NG249900 Pavir.9NG265800 Pavir.9NG384600 Pavir.9NG393000 Pavir.9NG409600 Pavir.9NG417300 Pavir.9NG446900 Pavir.9NG493600 Pavir.9NG495900 Pavir.9NG501300 Pavir.9NG519600 Pavir.9NG528500 Pavir.9NG616900 Pavir.9NG792700 Pavir.9NG794700 Pavir.J074500 Pavir.J341700
Pavir.J392800 Pavir.J438900 Pavir.J702000 Pavir.J755700

Regulon: Pavir.7NG385600 targets
